Organism: Streptococcus salivarius K12. Proteins placed by automatic annotation (unreviewed entries).

Member: glycine hydroxymethyltransferase (EC 2.1.2.1). Genes: glyA (RSSL_01224, J7T7R3)
  (6R)-5,10-methylene-5,6,7,8-tetrahydrofolate + glycine + H2O = (6S)-5,6,7,8-tetrahydrofolate + L-serine [RHEA:15481]
Member: methylenetetrahydrofolate reductase (NADH) (EC 1.5.1.54); methylenetetrahydrofolate reductase [NAD(P)H] (EC 1.5.1.20). Genes: RSSL_01209 (J7T7Q3)
  (6S)-5-methyl-5,6,7,8-tetrahydrofolate + NAD(+) = (6R)-5,10-methylene-5,6,7,8-tetrahydrofolate + NADH + H(+) [RHEA:19821]
Member: formate--tetrahydrofolate ligase (EC 6.3.4.3). Genes: fhs (RSSL_01204, J7T7P9)
  (6S)-5,6,7,8-tetrahydrofolate + formate + ATP = (6R)-10-formyltetrahydrofolate + ADP + phosphate [RHEA:20221]
Member: methenyltetrahydrofolate cyclohydrolase (EC 3.5.4.9); methylenetetrahydrofolate dehydrogenase (NADP(+)) (EC 1.5.1.5). Genes: folD (RSSL_01608, J7TX79)
  (6R)-5,10-methenyltetrahydrofolate + H2O = (6R)-10-formyltetrahydrofolate + H(+) [RHEA:23700]
  (6R)-5,10-methylene-5,6,7,8-tetrahydrofolate + NADP(+) = (6R)-5,10-methenyltetrahydrofolate + NADPH [RHEA:22812]

Pathway: tetrahydrofolate interconversion (one-carbon metabolism) in Streptococcus salivarius K12.
